Cell cycle organisation > cell cycle control > regulation > MuvB/DREAM regulatory complexes > E2F-DP dimer > component DPa/b
Digitaria exilis, MapMan bin assignment (PLAZA 5.0)

Identifier: 13.1.2.1.4.2
Parent bin: Cell cycle organisation > cell cycle control > regulation > MuvB/DREAM regulatory complexes > E2F-DP dimer

Genes assigned to this bin (8):
Dexi3A01G0030380 Dexi3B01G0031680 Dexi5A01G0023290 Dexi5B01G0023560 Dexi9A01G0022360 Dexi9A01G0046910 Dexi9B01G0021820 Dexi9B01G0046180
